Cysteine and methionine metabolism - Amylolactobacillus amylophilus
KEGG pathway lah00270
Organism: Amylolactobacillus amylophilus (Prokaryotes > Bacteria > Bacilli > Amylolactobacillus)
Genes are placed on KEGG's reference pathway by orthology. The organism may not use every step.
Class: Metabolism > Amino acid metabolism

Methionine degradation (module M00035, partly present)
1) L-Methionine => S-Adenosyl-L-methionine. Orthophosphate + Diphosphate + S-Adenosyl-L-methionine <=> ATP + L-Methionine + H2O (R00177, EC 2.5.1.6). Catalysed by S-adenosylmethionine synthetase: LA20533_01210.
2) S-Adenosyl-L-methionine => S-Adenosyl-L-homocysteine. S-Adenosyl-L-methionine + DNA cytosine <=> S-Adenosyl-L-homocysteine + 5-Methylcytosine in DNA (R04858, EC 2.1.1.37). Catalysed by DNA (cytosine-5)-methyltransferase 1: LA20533_00435, LA20533_05260.
3) S-Adenosyl-L-homocysteine => L-Homocysteine. Reaction R00192. No gene is listed for this step.
4) L-Serine + L-Homocysteine => L-Cystathionine. Reaction R01290. No gene is listed for this step.

Further reactions
5'-Methylthioadenosine => 5-Methylthio-D-ribose. 5'-Methylthioadenosine + H2O <=> Adenine + 5-Methylthio-D-ribose (R01401, EC 3.2.2.9). Catalysed by adenosylhomocysteine nucleosidase: LA20533_07575.
L-Aspartate => 4-Phospho-L-aspartate. ATP + L-Aspartate <=> ADP + 4-Phospho-L-aspartate (R00480, EC 2.7.2.4). Catalysed by aspartate kinase: LA20533_03790.
4-Phospho-L-aspartate => L-Aspartate 4-semialdehyde. L-Aspartate 4-semialdehyde + Orthophosphate + NADP+ <=> 4-Phospho-L-aspartate + NADPH + H+ (R02291, EC 1.2.1.11). Catalysed by aspartate-semialdehyde dehydrogenase: LA20533_03785.
S-Adenosyl-L-homocysteine => S-Ribosyl-L-homocysteine. S-Adenosyl-L-homocysteine + H2O <=> S-Ribosyl-L-homocysteine + Adenine (R00194, EC 3.2.2.9). Catalysed by adenosylhomocysteine nucleosidase: LA20533_07575.
(S)-2-Aminobutanoate => gamma-L-Glutamyl-L-2-aminobutyrate. ATP + L-Glutamate + (S)-2-Aminobutanoate <=> ADP + Orthophosphate + gamma-L-Glutamyl-L-2-aminobutyrate (R10993, EC 6.3.2.2). Catalysed by glutamate---cysteine ligase: LA20533_05730.
Mercaptopyruvate => 3-Mercaptolactate. 3-Mercaptolactate + NAD+ <=> Mercaptopyruvate + NADH + H+ (R03104, EC 1.1.1.27). Catalysed by L-lactate dehydrogenase: LA20533_02575.
3-Phosphonooxypyruvate <=> 3-Phospho-D-glycerate. 3-Phospho-D-glycerate + NAD+ <=> 3-Phosphonooxypyruvate + NADH + H+ (R01513, EC 1.1.1.95). Catalysed by D-3-phosphoglycerate dehydrogenase / 2-oxoglutarate reductase: LA20533_05950.
L-Methionine S-oxide => L-Methionine. L-Methionine + Thioredoxin disulfide + H2O <=> L-Methionine S-oxide + Thioredoxin (R02025, EC 1.8.4.14). Catalysed by L-methionine (R)-S-oxide reductase: LA20533_00290.
